Protein homeostasis > ubiquitin-proteasome system > ubiquitin-fold protein conjugation > Cullin-based ubiquitylation complexes > SKP1-CUL1-FBX (SCF) E3 ubiquitin ligase complexes > scaffold component CUL1/CUL2
Solanum tuberosum, MapMan bin assignment (PLAZA 5.0)

Identifier: 19.2.2.8.1.1
Parent bin: Protein homeostasis > ubiquitin-proteasome system > ubiquitin-fold protein conjugation > Cullin-based ubiquitylation complexes > SKP1-CUL1-FBX (SCF) E3 ubiquitin ligase complexes

Genes assigned to this bin (5):
- LOC102579979 (cullin-1-like)
- LOC102596603 (cullin-1-like)
- LOC102598676 (cullin-1-like)
- LOC102605003 (cullin-1-like)
- PGSC0003DMG400008948
